# Starch and sucrose metabolism - Brucella vulpis
KEGG pathway bvl00500
Organism: Brucella vulpis (Prokaryotes > Bacteria > Alphaproteobacteria > Brucella)
The steps and any description are KEGG's general ones. This genome's genes are matched to them by orthology.
Class: Metabolism > Carbohydrate metabolism

## Reactions
* D-Glucose 1-phosphate => UDP-glucose. UTP + D-Glucose 1-phosphate <=> Diphosphate + UDP-glucose (R00289, EC 2.7.7.9). Catalysed by UTP--glucose-1-phosphate uridylyltransferase: galU (BF3285c2_0725).
* D-Glucose 1-phosphate <=> D-Glucose 6-phosphate (R08639, EC 5.4.2.2). Catalysed by phosphoglucomutase: pgm (BF3285c1_0931).
* D-Glucose 1-phosphate => CDP-glucose. CTP + D-Glucose 1-phosphate <=> Diphosphate + CDP-glucose (R00956, EC 2.7.7.33). Catalysed by glucose-1-phosphate cytidylyltransferase: BF3285c2_1033.
* D-Glucose => D-Glucose 6-phosphate. ATP + D-Glucose <=> ADP + D-Glucose 6-phosphate (R00299, EC 2.7.1.2). Catalysed by glucokinase: glk (BF3285c2_0583).
* D-Glucose 6-phosphate <=> D-Fructose 6-phosphate (R00771, EC 5.3.1.9). Catalysed by glucose-6-phosphate isomerase: pgi (BF3285c1_0400).
* D-Fructose => D-Fructose 6-phosphate. ATP + D-Fructose <=> ADP + D-Fructose 6-phosphate (R00760, EC 2.7.1.4). Catalysed by fructokinase: BF3285c1_0568.
